D-glycero-D-manno-heptose 7-phosphate biosynthesis in Pseudoduganella dura

Class: Carbohydrate biosynthesis. Proteins placed by automatic annotation (unreviewed entries).

Sub-pathway: D-glycero-alpha-D-manno-heptose 7-phosphate and D-glycero-beta-D-manno-heptose 7-phosphate from sedoheptulose 7-phosphate
Step 1 of 1: D-sedoheptulose-7-phosphate isomerase (EC 5.3.1.28). Genes: gmhA (GJV26_14115, A0A6I3X9Q4)
  2 D-sedoheptulose 7-phosphate = D-glycero-alpha-D-manno-heptose 7-phosphate + D-glycero-beta-D-manno-heptose 7-phosphate [RHEA:27489]
